Protein glycosylation in Burkholderia territorii

Class: Protein modification. Proteins placed by automatic annotation (unreviewed entries).

Other members. Genes: WT27_04735 (A0A106E1S6)
